# Flagellar assembly - Pasteurellaceae bacterium NI1060
KEGG pathway pban02040
Organism: Pasteurellaceae bacterium NI1060 (Prokaryotes > Bacteria > other Gammaproteobacteria > unclassified Pasteurellaceae)
Genes are placed on KEGG's reference pathway by orthology. The organism may not use every step.
Only part of this genome's gene assignments is listed here.
Class: Cellular Processes > Cell motility

[Genes]
- AC062_0707: RNA polymerase primary sigma factor [K03086]
